Histidine metabolism in Desulfovibrio desulfuricans subsp desulfuricans str G20
Subsystem of AGORA2 Desulfovibrio desulfuricans subsp desulfuricans str G20, a genome-scale metabolic model of Desulfovibrio desulfuricans subsp desulfuricans str G20, version 2.01. It holds 11 reactions and 12 genes.

1. ATP phosphoribosyltransferase (ATPPRT), EC 2.4.2.17
   ATP + 5-Phospho-alpha-D-ribose 1-diphosphate → Diphosphate + 1-(5-Phosphoribosyl)-ATP  (cytosol)
   Genes: DDE_RS16350

2. phosphoribosyl-ATP pyrophosphatase (PRATPP), EC 3.6.1.31
   H2O + 1-(5-Phosphoribosyl)-ATP → H+ + Diphosphate + 1-(5-Phosphoribosyl)-AMP  (cytosol)
   Genes: DDE_RS16355 and unknown gene

3. phosphoribosyl-AMP cyclohydrolase (PRAMPC), EC 3.5.4.19
   H2O + 1-(5-Phosphoribosyl)-AMP → 1-(5-Phosphoribosyl)-5-[(5-phosphoribosylamino)methylideneamino]imidazole-4-carboxamide  (cytosol)
   Genes: 207559.7.3454_5.peg

4. 1-(5-phosphoribosyl)-5-[(5-phosphoribosylamino)methylideneamino)imidazole-4-carboxamide isomerase (PRMICI), EC 5.3.1.16
   1-(5-Phosphoribosyl)-5-[(5-phosphoribosylamino)methylideneamino]imidazole-4-carboxamide ⇌ 5-[(5-phospho-1-deoxyribulos-1-ylamino)methylideneamino]-1-(5-phosphoribosyl)imidazole-4-carboxamide  (cytosol)
   Genes: 207559.7.1455_6.peg

5. Imidazole-glycerol-3-phosphate synthase (IG3PS), EC 2.4.2.-
   L-glutamine + 5-[(5-phospho-1-deoxyribulos-1-ylamino)methylideneamino]-1-(5-phosphoribosyl)imidazole-4-carboxamide → 5-Amino-1-(5-Phospho-D-ribosyl)imidazole-4-carboxamide + D-erythro-1-(Imidazol-4-yl)glycerol 3-phosphate + L-glutamate + H+  (cytosol)
   Genes: DDE_RS01435 and DDE_RS01440

6. imidazoleglycerol-phosphate dehydratase (IGPDH), EC 4.2.1.19
   D-erythro-1-(Imidazol-4-yl)glycerol 3-phosphate → H2O + 3-(Imidazol-4-yl)-2-oxopropyl phosphate  (cytosol)
   Genes: 207559.7.1457_8.peg

7. Histidinol-phosphate aminotransferase (EC 2.6.1.9) (HSTPTr)
   2-Oxoglutarate + L-Histidinol phosphate ⇌ L-glutamate + 3-(Imidazol-4-yl)-2-oxopropyl phosphate  (cytosol)
   Genes: 207559.7.1443_9.peg

8. histidinol-phosphatase (HISTP), EC 3.1.3.15
   H2O + L-Histidinol phosphate → L-Histidinol + phosphate  (cytosol)
   Genes: 207559.7.1060_11.peg or 207559.7.1470.peg

9. histidinol dehydrogenase (HISTD), EC 1.1.1.23
   H2O + L-Histidinol + 2 NAD+ → 3 H+ + L-histidine + 2 NADH  (cytosol)
   Genes: 207559.7.1010_15.peg

10. L-histidinol:NAD+ oxidoreductase (HISTDOX)
   L-Histidinol + NAD+ ⇌ H+ + L-Histidinal + NADH  (cytosol)
   Genes: DDE_RS04565

11. L-histidinal:NAD+ oxidoreductase (HISTLOX)
   H2O + L-Histidinal + NAD+ → 2 H+ + L-histidine + NADH  (cytosol)
   Genes: DDE_RS04565